# Protein modification > phosphorylation > protein kinase (TTK)

Organism: Oryza sativa Japonica Group
Source: MapMan bin assignment (MapMan store resource 541)

Genes assigned to this bin (1):
- LOC4333851 (serine/threonine-protein kinase MPS1)

Identifier: 18.4.16
Parent bin: Protein modification > phosphorylation
